Organism: Halonotius terrestris. Proteins placed by automatic annotation (unreviewed entries).

Sub-pathway: L-leucine from 3-methyl-2-oxobutanoate
Step 2 of 4: 3-isopropylmalate dehydratase (EC 4.2.1.33). Genes: leuC (EGH24_04270, A0A8J8P876), leuD (EGH24_04265, A0A8J8TCY7)
  (2R,3S)-3-isopropylmalate = (2S)-2-isopropylmalate [RHEA:32287]
Step 4 of 4: branched-chain-amino-acid transaminase (EC 2.6.1.42). Genes: ilvE (EGH24_05490, A0A8J8TDB1)
  L-isoleucine + 2-oxoglutarate = (S)-3-methyl-2-oxopentanoate + L-glutamate [RHEA:24801]
  L-valine + 2-oxoglutarate = 3-methyl-2-oxobutanoate + L-glutamate [RHEA:24813]
  L-leucine + 2-oxoglutarate = 4-methyl-2-oxopentanoate + L-glutamate [RHEA:18321]

Pathway: L-leucine biosynthesis (amino-acid biosynthesis) in Halonotius terrestris.
